Tetrahydrofolate interconversion in Flavobacterium sinopsychrotolerans

Class: One-carbon metabolism. Proteins placed by automatic annotation (unreviewed entries).

Member: glycine hydroxymethyltransferase (EC 2.1.2.1). Genes: glyA (SAMN04487942_2142, A0A1H8N0I1)
  (6R)-5,10-methylene-5,6,7,8-tetrahydrofolate + glycine + H2O = (6S)-5,6,7,8-tetrahydrofolate + L-serine [RHEA:15481]
Member: methylenetetrahydrofolate reductase (NADH) (EC 1.5.1.54); methylenetetrahydrofolate reductase [NAD(P)H] (EC 1.5.1.20). Genes: SAMN04487942_3097 (A0A1H8QQ99)
  (6S)-5-methyl-5,6,7,8-tetrahydrofolate + NAD(+) = (6R)-5,10-methylene-5,6,7,8-tetrahydrofolate + NADH + H(+) [RHEA:19821]
Member: methylenetetrahydrofolate dehydrogenase (NADP(+)) (EC 1.5.1.5); methenyltetrahydrofolate cyclohydrolase (EC 3.5.4.9). Genes: folD (SAMN04487942_2483, A0A1H8NWM4)
  (6R)-5,10-methylene-5,6,7,8-tetrahydrofolate + NADP(+) = (6R)-5,10-methenyltetrahydrofolate + NADPH [RHEA:22812]
  (6R)-5,10-methenyltetrahydrofolate + H2O = (6R)-10-formyltetrahydrofolate + H(+) [RHEA:23700]
